Organism: Halobellus clavatus. Proteins placed by automatic annotation (unreviewed entries).

Sub-pathway: D-glyceraldehyde 3-phosphate and acetaldehyde from 2-deoxy-alpha-D-ribose 1-phosphate
Step 2 of 2: deoxyribose-phosphate aldolase (EC 4.1.2.4). Genes: deoC (SAMN04487946_103159, A0A1H3F533)
  2-deoxy-D-ribose 5-phosphate = D-glyceraldehyde 3-phosphate + acetaldehyde [RHEA:12821]

Pathway: 2-deoxy-D-ribose 1-phosphate degradation (carbohydrate degradation) in Halobellus clavatus.
